# Protein processing in endoplasmic reticulum - 'Nostoc azollae' 0708
KEGG pathway naz04141
Organism: 'Nostoc azollae' 0708 (Prokaryotes > Bacteria > Cyanobacteriota > Trichormus)
The steps and any description are KEGG's general ones. This genome's genes are matched to them by orthology.
Only part of this genome's gene assignments is listed here.
Class: Genetic Information Processing > Folding, sorting and degradation

The endoplasmic reticulum (ER) is a subcellular organelle where proteins are folded with the help of lumenal chaperones. Newly synthesized peptides enter the ER via the sec61 pore and are glycosylated. Correctly folded proteins are packaged into transport vesicles that shuttle them to the Golgi complex. Misfolded proteins are retained within the ER lumen in complex with molecular chaperones. Proteins that are terminally misfolded bind to BiP and are directed toward degradation through the proteasome in a process called ER-associated degradation (ERAD). Accumulation of misfolded proteins in the ER causes ER stress and activates a signaling pathway called the unfolded protein response (UPR). In certain severe situations, however, the protective mechanisms activated by the UPR are not sufficient to restore normal ER function and cells die by apoptosis.

Genes
- Aazo_1199: molecular chaperone HtpG [K04079]
- Aazo_2049: HSP20 family protein [K13993]
